# Pantothenate and CoA biosynthesis - Novacetimonas hansenii
KEGG pathway kha00770
Organism: Novacetimonas hansenii (Prokaryotes > Bacteria > Alphaproteobacteria > Novacetimonas)
Projected from a reference pathway through KEGG orthologs, so not all of it need apply to this organism.
Class: Metabolism > Metabolism of cofactors and vitamins

## Coenzyme A biosynthesis, pantothenate => CoA (module M00120, complete in this genome)
1) Pantothenate => D-4'-Phosphopantothenate. ATP + Pantothenate <=> ADP + D-4'-Phosphopantothenate (R03018, EC 2.7.1.33). Catalysed by type I pantothenate kinase: IFJ82_13130.
2) D-4'-Phosphopantothenate => (R)-4'-Phosphopantothenoyl-L-cysteine. CTP + D-4'-Phosphopantothenate + L-Cysteine <=> CMP + Diphosphate + (R)-4'-Phosphopantothenoyl-L-cysteine (R04231, EC 6.3.2.5). Catalysed by phosphopantothenoylcysteine decarboxylase / phosphopantothenate---cysteine ligase: coaBC (IFJ82_11715).
3) (R)-4'-Phosphopantothenoyl-L-cysteine => Pantetheine 4'-phosphate. (R)-4'-Phosphopantothenoyl-L-cysteine <=> Pantetheine 4'-phosphate + CO2 (R03269, EC 4.1.1.36). Catalysed by phosphopantothenoylcysteine decarboxylase / phosphopantothenate---cysteine ligase: coaBC.
4) Pantetheine 4'-phosphate <=> Dephospho-CoA. ATP + Pantetheine 4'-phosphate <=> Diphosphate + Dephospho-CoA (R03035, EC 2.7.7.3). Catalysed by pantetheine-phosphate adenylyltransferase: coaD (IFJ82_13305).
5) Dephospho-CoA => CoA. ATP + Dephospho-CoA <=> ADP + CoA (R00130, EC 2.7.1.24). Catalysed by dephospho-CoA kinase: IFJ82_11600.

## Pantothenate biosynthesis, valine/L-aspartate => pantothenate (module M00119, partly present)
1) L-Valine <=> 3-Methyl-2-oxobutanoic acid. L-Valine + 2-Oxoglutarate <=> 3-Methyl-2-oxobutanoic acid + L-Glutamate (R01214, EC 2.6.1.42). Catalysed by branched-chain amino acid aminotransferase: IFJ82_00040, IFJ82_01090.
2) 3-Methyl-2-oxobutanoic acid => 2-Dehydropantoate. 5,10-Methylenetetrahydrofolate + 3-Methyl-2-oxobutanoic acid + H2O <=> Tetrahydrofolate + 2-Dehydropantoate (R01226, EC 2.1.2.11). Catalysed by 3-methyl-2-oxobutanoate hydroxymethyltransferase: panB (IFJ82_02220).
3) 2-Dehydropantoate <=> (R)-Pantoate. (R)-Pantoate + NADP+ <=> 2-Dehydropantoate + NADPH + H+ (R02472, EC 1.1.1.169). Catalysed by 2-dehydropantoate 2-reductase: IFJ82_10710.
4) New starting compound: L-Aspartate => beta-Alanine. Reaction R00489. No gene is listed for this step.
5) (R)-Pantoate + beta-Alanine => Pantothenate. ATP + (R)-Pantoate + beta-Alanine <=> AMP + Diphosphate + Pantothenate (R02473, EC 6.3.2.1). Catalysed by pantoate--beta-alanine ligase: IFJ82_03295.

## Further reactions
- Pantetheine 4'-phosphate <=> Dephospho-CoA. Dephospho-CoA + H2O <=> Pantetheine 4'-phosphate + AMP (R03036, EC 3.6.1.9). Catalysed by nucleoside triphosphate diphosphatase: mazG (IFJ82_12995).
- CoA + Apo-[acyl-carrier protein] => Acyl-carrier protein + Adenosine 3',5'-bisphosphate. CoA + Apo-[acyl-carrier protein] <=> Adenosine 3',5'-bisphosphate + Acyl-carrier protein (R01625, EC 2.7.8.7). Catalysed by holo-[acyl-carrier protein] synthase: IFJ82_12585.
- Pyruvate => (S)-2-Acetolactate. (S)-2-Acetolactate + CO2 <=> 2 Pyruvate (R00226, EC 2.2.1.6). Catalysed by acetolactate synthase I/II/III large subunit: ilvB (IFJ82_01575), alsS (IFJ82_03800), IFJ82_10775; acetolactate synthase I/III small subunit: ilvN (IFJ82_01580).
- (S)-2-Acetolactate => (R)-2,3-Dihydroxy-3-methylbutanoate. (R)-2,3-Dihydroxy-3-methylbutanoate + NADP+ <=> (S)-2-Acetolactate + NADPH + H+ (R04439, EC 1.1.1.86). Catalysed by ketol-acid reductoisomerase: ilvC (IFJ82_01585).
- (R)-2,3-Dihydroxy-3-methylbutanoate => 3-Methyl-2-oxobutanoic acid. (R)-2,3-Dihydroxy-3-methylbutanoate <=> 3-Methyl-2-oxobutanoic acid + H2O (R04441, EC 4.2.1.9). Catalysed by dihydroxy-acid dehydratase: ilvD (IFJ82_14970).
- 5,6-Dihydrouracil => 3-Ureidopropionate. 5,6-Dihydrouracil + H2O <=> 3-Ureidopropionate (R02269, EC 3.5.2.2). Catalysed by dihydropyrimidinase: IFJ82_12020.
- 3-Ureidopropionate => beta-Alanine. 3-Ureidopropionate + H2O <=> beta-Alanine + CO2 + Ammonia (R00905, EC 3.5.1.6). Catalysed by beta-ureidopropionase / N-carbamoyl-L-amino-acid hydrolase: IFJ82_08910, IFJ82_11110.
- Pantetheine => Pantetheine 4'-phosphate. ATP + Pantetheine <=> ADP + Pantetheine 4'-phosphate (R02971, EC 2.7.1.33). Catalysed by type I pantothenate kinase: IFJ82_13130.
- N-((R)-Pantothenoyl)-L-cysteine => (R)-4'-Phosphopantothenoyl-L-cysteine. ATP + N-((R)-Pantothenoyl)-L-cysteine <=> ADP + (R)-4'-Phosphopantothenoyl-L-cysteine (R04391, EC 2.7.1.33). Catalysed by type I pantothenate kinase: IFJ82_13130.

## Modules complete in this genome
- Valine/isoleucine biosynthesis, pyruvate => valine / 2-oxobutanoate => isoleucine (M00019)
- Coenzyme A biosynthesis, pantothenate => CoA (M00120)
